7,8-dihydroneopterin triphosphate biosynthesis in Aminivibrio pyruvatiphilus

Class: Cofactor biosynthesis. Proteins placed by automatic annotation (unreviewed entries).

Sub-pathway: 7,8-dihydroneopterin triphosphate from GTP
Step 1 of 1: GTP cyclohydrolase I (EC 3.5.4.16). Genes: folE2 (C8D99_101350, A0A4R8MGP8)
  GTP + H2O = 7,8-dihydroneopterin 3'-triphosphate + formate + H(+) [RHEA:17473]
